Gut microbiome atlas model msp_0969: Nitrotoluene degradation
Organism: Olsenella provencensis (metagenomic species pangenome msp_0969)
3 reactions.
The model file names no subsystems; reactions are grouped by the subsystem or pathway that their identifiers have in BiGG, VMH, KEGG or MetaCyc, so a group may be only a fragment of its pathway.

reaction | equation | compartment | EC | gene rule | PMID
rxn07804 | 2 NADPH + 2 H+ + Trinitrotoluene -> H2O + 2 NADP + 4-Hydroxylamino-2,6-dinitrotoluene | cytosol | 1.-.-.- | - | -
rxn07807 | 2 NADH + 2 H+ + Trinitrotoluene -> H2O + 2 NAD + 4-Hydroxylamino-2,6-dinitrotoluene | cytosol | 1.-.-.- | - | -
rxn07832 | 2 NADH + 2 H+ + Trinitrotoluene <-> H2O + 2 NAD + 2-Hydroxylamino-4,6-dinitrotoluene | cytosol | 1.-.-.- | - | -